Coenzyme metabolism > prenylquinone biosynthesis > accessory protein activities > accessory protein (COQ4)
Carpinus fangiana, MapMan bin assignment (PLAZA 5.0)

Identifier: 7.8.5.1
Parent bin: Coenzyme metabolism > prenylquinone biosynthesis > accessory protein activities

Genes assigned to this bin (2):
- Cfa008867
- Cfa024149
